L-lysine degradation via saccharopine pathway in Trichophyton interdigitale MR816

Class: Amino-acid degradation. Proteins placed by automatic annotation (unreviewed entries).

Other members. Genes: H109_05151 (A0A059J502)
